3-deoxy-D-manno-octulosonate biosynthesis in Arenimonas terrae

Class: Carbohydrate biosynthesis. Proteins placed by automatic annotation (unreviewed entries).

Sub-pathway: 3-deoxy-D-manno-octulosonate from D-ribulose 5-phosphate
Step 2 of 3: 3-deoxy-8-phosphooctulonate synthase (EC 2.5.1.55). Genes: kdsA (E1B00_05395, A0A5C4RWW8)
  D-arabinose 5-phosphate + phosphoenolpyruvate + H2O = 3-deoxy-alpha-D-manno-2-octulosonate-8-phosphate + phosphate [RHEA:14053]
